Pathway: Pyrimidine metabolism - Halalkalibacterium halodurans
KEGG pathway bha00240
Organism: Halalkalibacterium halodurans (Prokaryotes > Bacteria > Bacilli > Halalkalibacterium)
The steps and any description are KEGG's general ones. This genome's genes are matched to them by orthology.
Class: Metabolism > Nucleotide metabolism

Pyrimidine ribonucleotide biosynthesis, UMP => UDP/UTP,CDP/CTP (module M00052, complete in this genome)
Step 1: UMP <=> UDP. ATP + UMP <=> ADP + UDP (R00158, EC 2.7.4.22). Catalysed by uridylate kinase: smbA (BH2425).
Step 2: UDP <=> UTP. ATP + UDP <=> ADP + UTP (R00156, EC 2.7.4.6). Catalysed by nucleoside-diphosphate kinase: ndk (BH1654).
Step 3: UTP => CTP. ATP + UTP + Ammonia <=> ADP + Orthophosphate + CTP (R00571, EC 6.3.4.2). Catalysed by CTP synthase: ctrA (BH3792). Alternatively: ATP + UTP + L-Glutamine + H2O <=> ADP + Orthophosphate + CTP + L-Glutamate (R00573, EC 6.3.4.2). Catalysed by CTP synthase: ctrA.
Step 4: CTP <=> CDP. ATP + CDP <=> ADP + CTP (R00570, EC 2.7.4.6). Catalysed by nucleoside-diphosphate kinase: ndk.

Deoxyribonucleotide biosynthesis, ADP/GDP/CDP/UDP => dATP/dGTP/dCTP/dUTP (module M00053, complete in this genome)
Step 1: ADP => dADP. dADP + Thioredoxin disulfide + H2O <=> Thioredoxin + ADP (R02017, EC 1.17.4.1). Catalysed by ribonucleoside-diphosphate reductase alpha chain: nrdA (BH0501), BH2810; ribonucleoside-diphosphate reductase beta chain: nrdB (BH0502).
Step 2: dADP => dATP. ATP + dADP <=> ADP + dATP (R01137, EC 2.7.4.6). Catalysed by nucleoside-diphosphate kinase: ndk.
Step 3: New starting compound: GDP => dGDP. dGDP + Thioredoxin disulfide + H2O <=> GDP + Thioredoxin (R02019, EC 1.17.4.1). Catalysed by ribonucleoside-diphosphate reductase alpha chain: nrdA, BH2810; ribonucleoside-diphosphate reductase beta chain: nrdB.
Step 4: dGDP => dGTP. ATP + dGDP <=> ADP + dGTP (R01857, EC 2.7.4.6). Catalysed by nucleoside-diphosphate kinase: ndk.
Step 5: New starting compound: CDP => dCDP. dCDP + Thioredoxin disulfide + H2O <=> Thioredoxin + CDP (R02024, EC 1.17.4.1). Catalysed by ribonucleoside-diphosphate reductase alpha chain: nrdA, BH2810; ribonucleoside-diphosphate reductase beta chain: nrdB.
Step 6: dCDP <=> dCTP. ATP + dCDP <=> ADP + dCTP (R02326, EC 2.7.4.6). Catalysed by nucleoside-diphosphate kinase: ndk.
Step 7: New starting compound: UDP => dUDP. dUDP + Thioredoxin disulfide + H2O <=> Thioredoxin + UDP (R02018, EC 1.17.4.1). Catalysed by ribonucleoside-diphosphate reductase alpha chain: nrdA, BH2810; ribonucleoside-diphosphate reductase beta chain: nrdB.
Step 8: dUDP <=> dUTP. ATP + dUDP <=> ADP + dUTP (R02331, EC 2.7.4.6). Catalysed by nucleoside-diphosphate kinase: ndk.

De novo pyrimidine biosynthesis, glutamine (+ PRPP) => UMP (module M00051, partly present)
Step 1: L-Glutamine => Carbamoyl phosphate. 2 ATP + L-Glutamine + HCO3- + H2O <=> 2 ADP + Orthophosphate + L-Glutamate + Carbamoyl phosphate (R00575, EC 6.3.5.5). Catalysed by carbamoyl-phosphate synthase large subunit: pyrAB (BH2536), carB (BH2895); carbamoyl-phosphate synthase small subunit: pyrAA (BH2537), carA (BH2896).
Step 2: Carbamoyl phosphate => N-Carbamoyl-L-aspartate. Carbamoyl phosphate + L-Aspartate <=> Orthophosphate + N-Carbamoyl-L-aspartate (R01397, EC 2.1.3.2). Catalysed by aspartate carbamoyltransferase catalytic subunit: pyrB (BH2539).
Step 3: N-Carbamoyl-L-aspartate <=> (S)-Dihydroorotate. (S)-Dihydroorotate + H2O <=> N-Carbamoyl-L-aspartate (R01993, EC 3.5.2.3). Catalysed by dihydroorotase: pyrC (BH2538).
Step 4: (S)-Dihydroorotate <=> Orotate. (S)-Dihydroorotate + NAD+ <=> Orotate + H+ + NADH (R01869, EC 1.3.1.14). Catalysed by dihydroorotate dehydrogenase electron transfer subunit: pyrDII (BH2535); dihydroorotate dehydrogenase (NAD+) catalytic subunit: pyrD (BH2534).
Step 5: Orotate + 5-Phospho-alpha-D-ribose 1-diphosphate <=> Orotidine 5'-phosphate. Orotidine 5'-phosphate + Diphosphate <=> Orotate + 5-Phospho-alpha-D-ribose 1-diphosphate (R01870, EC 2.4.2.10). Catalysed by orotate phosphoribosyltransferase: pyrE (BH2532).
Step 6: Orotidine 5'-phosphate => UMP. Orotidine 5'-phosphate <=> UMP + CO2 (R00965, EC 4.1.1.23). Catalysed by orotidine-5'-phosphate decarboxylase: pyrF (BH2533).

Pyrimidine deoxyribonucleotide biosynthesis, UDP => dTTP (module M00938, partly present)
Step 1: UDP => dUDP. Reaction R02018 (nrdA, BH2810, nrdB), as in step 7 of module M00053.
Step 2: dUDP <=> dUTP. Reaction R02331 (ndk), as in step 8 of module M00053.
Step 3: dUTP => dUMP. Reaction R02100. No gene is listed for this step.
Step 4: dUMP => dTMP. dUMP + 5,10-Methylenetetrahydrofolate <=> Dihydrofolate + dTMP (R02101, EC 2.1.1.45). Catalysed by thymidylate synthase: thyB (BH3451).
Step 5: dTMP => dTDP. ATP + dTMP <=> ADP + dTDP (R02094, EC 2.7.4.9). Catalysed by dTMP kinase: tmk (BH0042).
Step 6: dTDP <=> dTTP. ATP + dTDP <=> ADP + dTTP (R02093, EC 2.7.4.6). Catalysed by nucleoside-diphosphate kinase: ndk.

Further reactions
Uracil => UMP. UMP + Diphosphate <=> Uracil + 5-Phospho-alpha-D-ribose 1-diphosphate (R00966, EC 2.4.2.9). Catalysed by uracil phosphoribosyltransferase: upp (BH3764); pyrimidine operon attenuation protein / uracil phosphoribosyltransferase: pyrR (BH2541).
UMP => Uridine. UMP + H2O <=> Uridine + Orthophosphate (R00963, EC 3.1.3.5). Catalysed by 5'-nucleotidase: BH3453; 5'-nucleotidase / UDP-sugar diphosphatase: BH0026.
Uridine => UMP. ATP + Uridine <=> ADP + UMP (R00964, EC 2.7.1.48). Catalysed by uridine kinase: udk (BH1275), BH0320.
Uridine => UMP. UTP + Uridine <=> UDP + UMP (R00967). Catalysed by uridine kinase: udk, BH0320.
Uridine => UMP. GTP + Uridine <=> GDP + UMP (R00968, EC 2.7.1.48). Catalysed by uridine kinase: udk, BH0320.
Uridine => UMP. ITP + Uridine <=> IDP + UMP (R00970). Catalysed by uridine kinase: udk, BH0320.
Uridine <=> Uracil. Uridine + Orthophosphate <=> Uracil + alpha-D-Ribose 1-phosphate (R01876, EC 2.4.2.2). Catalysed by pyrimidine-nucleoside phosphorylase: pdp (BH1533).
Uridine => UMP. dGTP + Uridine <=> dGDP + UMP (R01880). Catalysed by uridine kinase: udk, BH0320.
Uridine => UMP. dTTP + Uridine <=> dTDP + UMP (R02097). Catalysed by uridine kinase: udk, BH0320.
Uridine => UMP. dCTP + Uridine <=> dCDP + UMP (R02327). Catalysed by uridine kinase: udk, BH0320.
Uridine => UMP. dUTP + Uridine <=> dUDP + UMP (R02332). Catalysed by uridine kinase: udk, BH0320.
dUMP => dUDP. ATP + dUMP <=> ADP + dUDP (R02098, EC 2.7.4.9). Catalysed by dTMP kinase: tmk.
dUMP => Deoxyuridine. dUMP + H2O <=> Deoxyuridine + Orthophosphate (R02102, EC 3.1.3.5). Catalysed by 5'-nucleotidase: BH3453; 5'-nucleotidase / UDP-sugar diphosphatase: BH0026.
Deoxyuridine => dUMP. ATP + Deoxyuridine <=> ADP + dUMP (R02099, EC 2.7.1.21). Catalysed by thymidine kinase: tdk (BH3779).
Deoxyuridine <=> Uracil. Deoxyuridine + Orthophosphate <=> Uracil + 2-Deoxy-D-ribose 1-phosphate (R02484, EC 2.4.2.2). Catalysed by pyrimidine-nucleoside phosphorylase: pdp.
dTMP => Thymidine. dTMP + H2O <=> Thymidine + Orthophosphate (R01569, EC 3.1.3.5). Catalysed by 5'-nucleotidase: BH3453; 5'-nucleotidase / UDP-sugar diphosphatase: BH0026.
Thymidine => dTMP. ATP + Thymidine <=> ADP + dTMP (R01567, EC 2.7.1.21). Catalysed by thymidine kinase: tdk.
Thymidine <=> Thymine + 2-Deoxy-D-ribose 1-phosphate. Thymidine + Orthophosphate <=> Thymine + 2-Deoxy-D-ribose 1-phosphate (R01570, EC 2.4.2.2). Catalysed by pyrimidine-nucleoside phosphorylase: pdp.
dTTP => dTMP. dTTP + H2O <=> dTMP + Diphosphate (R11323, EC 3.6.1.-). Catalysed by nucleoside triphosphate pyrophosphatase: maf (BH3033).
UTP => UMP. UTP + H2O <=> UMP + Diphosphate (R00662, EC 3.6.1.-). Catalysed by nucleoside triphosphate pyrophosphatase: maf.
CTP => CMP. CTP + H2O <=> CMP + Diphosphate (R00515, EC 3.6.1.-). Catalysed by nucleoside triphosphate pyrophosphatase: maf.
Cytosine <=> Cytidine. Cytidine + Orthophosphate <=> Cytosine + alpha-D-Ribose 1-phosphate (R02296, EC 2.4.2.2). Catalysed by pyrimidine-nucleoside phosphorylase: pdp.
Cytidine => CMP. ATP + Cytidine <=> ADP + CMP (R00513, EC 2.7.1.48). Catalysed by uridine kinase: udk, BH0320.
CMP => Cytidine. CMP + H2O <=> Cytidine + Orthophosphate (R00511, EC 3.1.3.5). Catalysed by 5'-nucleotidase: BH3453; 5'-nucleotidase / UDP-sugar diphosphatase: BH0026.
Cytidine => CMP. UTP + Cytidine <=> UDP + CMP (R00516). Catalysed by uridine kinase: udk, BH0320.
CMP <=> CDP. ATP + CMP <=> ADP + CDP (R00512, EC 2.7.4.25). Catalysed by CMP/dCMP kinase: cmk (BH1634).
dCMP => dUMP. dCMP + H2O <=> dUMP + Ammonia (R01663, EC 3.5.4.12). Catalysed by dCMP deaminase: comEB (BH1334).
dCMP => Deoxycytidine. dCMP + H2O <=> Deoxycytidine + Orthophosphate (R01664, EC 3.1.3.5). Catalysed by 5'-nucleotidase: BH3453; 5'-nucleotidase / UDP-sugar diphosphatase: BH0026.
dCMP <=> dCDP. ATP + dCMP <=> ADP + dCDP (R01665, EC 2.7.4.25). Catalysed by CMP/dCMP kinase: cmk.
2'-Deoxy-5-hydroxymethylcytidine-5'-diphosphate => 2'-Deoxy-5-hydroxymethylcytidine-5'-triphosphate. 2'-Deoxy-5-hydroxymethylcytidine-5'-diphosphate + ATP <=> 2'-Deoxy-5-hydroxymethylcytidine-5'-triphosphate + ADP (R00139, EC 2.7.4.6). Catalysed by nucleoside-diphosphate kinase: ndk.
Deoxycytidine => Deoxyuridine. Deoxycytidine + H2O <=> Deoxyuridine + Ammonia (R02485, EC 3.5.4.5). Catalysed by cytidine deaminase: cdd (BH1366).
dCTP => dUTP. dCTP + H2O <=> dUTP + Ammonia (R02325, EC 3.5.4.13). Catalysed by dCTP deaminase: BH0368.
Cytidine => CMP. GTP + Cytidine <=> GDP + CMP (R00517, EC 2.7.1.48). Catalysed by uridine kinase: udk, BH0320.
Cytidine => CMP. dATP + Cytidine <=> dADP + CMP (R01548). Catalysed by uridine kinase: udk, BH0320.
Cytidine => Uridine. Cytidine + H2O <=> Uridine + Ammonia (R01878, EC 3.5.4.5). Catalysed by cytidine deaminase: cdd.
Cytidine => CMP. dGTP + Cytidine <=> dGDP + CMP (R02091). Catalysed by uridine kinase: udk, BH0320.
Cytidine => CMP. dCTP + Cytidine <=> dCDP + CMP (R02371). Catalysed by uridine kinase: udk, BH0320.
Cytidine => CMP. dUTP + Cytidine <=> dUDP + CMP (R02372). Catalysed by uridine kinase: udk, BH0320.
2',3'-Cyclic UMP => 3'-UMP. 2',3'-Cyclic UMP + H2O <=> 3'-UMP (R03538, EC 3.1.4.16). Catalysed by 2',3'-cyclic-nucleotide 2'-phosphodiesterase: BH2376.
2',3'-Cyclic CMP => 3'-CMP. 2',3'-Cyclic CMP + H2O <=> 3'-CMP (R03929, EC 3.1.4.16). Catalysed by 2',3'-cyclic-nucleotide 2'-phosphodiesterase: BH2376.

Modules complete in this genome
Pyrimidine ribonucleotide biosynthesis, UMP => UDP/UTP,CDP/CTP (M00052)
Deoxyribonucleotide biosynthesis, ADP/GDP/CDP/UDP => dATP/dGTP/dCTP/dUTP (M00053)
